Lipopolysaccharide Biosynthesis / Recycling in Aminobacter aminovorans KCTC 2477
Subsystem of EMBL GEMs Aminobacter aminovorans KCTC 2477, a genome-scale metabolic model of Aminobacter aminovorans KCTC 2477. It holds 19 reactions and 13 genes.
The model file names no subsystems; reactions are grouped by the subsystem or pathway that their identifiers have in BiGG, VMH, KEGG or MetaCyc, so a group may be only a fragment of its pathway.

1. 3-deoxy -D-manno-octulosonic -acid 8-phosphate synthase (KDOPS), EC 2.5.1.55
   D-Arabinose 5-phosphate + H2O + Phosphoenolpyruvate -> 3-Deoxy-D-manno-octulosonate 8-phosphate + Phosphate  (cytosol)
   Genes: WP_067962342.1

2. 3-deoxy-manno-octulosonate-8-phosphatase (KDOPP), EC 3.1.3.45
   H2O + 3-Deoxy-D-manno-octulosonate 8-phosphate -> 3-Deoxy-D-manno-2-octulosonate + Phosphate  (cytosol)

3. 3-deoxy-manno-octulosonate cytidylyltransferase (KDOCT2), EC 2.7.7.38
   CTP + 3-Deoxy-D-manno-2-octulosonate -> CMP-3-deoxy-D-manno-octulosonate + Diphosphate  (cytosol)
   Genes: WP_067965697.1

4. 3-deoxy-D-manno-octulosonic acid transferase (MOAT), EC 2.4.99.12
   CMP-3-deoxy-D-manno-octulosonate + 2,3,2'3'-Tetrakis(beta-hydroxymyristoyl)-D-glucosaminyl-1,6-beta-D-glucosamine 1,4'-bisphosphate -> CMP + H+ + KDO-lipid IV(A)  (cytosol)
   Genes: WP_067963337.1

5. 3-deoxy-D-manno-octulosonic acid transferase (MOAT2), EC 2.4.99.13
   CMP-3-deoxy-D-manno-octulosonate + KDO-lipid IV(A) -> CMP + H+ + KDO(2)-lipid IV(A)  (cytosol)
   Genes: WP_067963337.1

6. Endotoxin Synthesis (lauroyl transferase) (EDTXS1), EC 2.3.1.241
   Dodecanoyl-ACP (n-C12:0ACP) + KDO(2)-lipid IV(A) -> Acyl carrier protein + KDO(2)-lipid IV(A) with laurate  (cytosol)
   Genes: WP_067961077.1

7. UDP-N-acetylglucosamine acyltransferase (UAGAAT), EC 2.3.1.129
   (R)-3-Hydroxytetradecanoyl-[acyl-carrier protein] + UDP-N-acetyl-D-glucosamine <-> Acyl carrier protein + UDP-3-O-(3-hydroxytetradecanoyl)-N-acetylglucosamine  (cytosol)
   Genes: WP_067962379.1 or (WP_055978681.1 and WP_067962379.1)

8. UDP-3-O-acetylglucosamine deacetylase (UHGADA), EC 3.5.1.108
   H2O + UDP-3-O-(3-hydroxytetradecanoyl)-N-acetylglucosamine -> Acetate + UDP-3-O-(3-hydroxytetradecanoyl)-D-glucosamine  (cytosol)
   Genes: WP_067960413.1

9. UDP-3-O-(3-hydroxymyristoyl)glucosamine acyltransferase (U23GAAT), EC 2.3.1.191
   (R)-3-Hydroxytetradecanoyl-[acyl-carrier protein] + UDP-3-O-(3-hydroxytetradecanoyl)-D-glucosamine -> Acyl carrier protein + H+ + UDP-2,3-bis(3-hydroxytetradecanoyl)glucosamine  (cytosol)
   Genes: WP_067962383.1

10. Lipid A disaccaride synthase (LPADSS), EC 2.4.1.182
   2,3-Bis(3-hydroxytetradecanoyl)-beta-D-glucosaminyl 1-phosphate + UDP-2,3-bis(3-hydroxytetradecanoyl)glucosamine -> H+ + Lipid A Disaccharide + UDP  (cytosol)
   Genes: WP_067962371.1

11. Tetraacyldisaccharide 4'kinase (TDSK), EC 2.7.1.130
   ATP + Lipid A Disaccharide -> ADP + H+ + 2,3,2'3'-Tetrakis(beta-hydroxymyristoyl)-D-glucosaminyl-1,6-beta-D-glucosamine 1,4'-bisphosphate  (cytosol)
   Genes: WP_067963335.1

12. UDP-sugar hydrolase (USHD), EC 3.6.1.54
   H2O + UDP-2,3-bis(3-hydroxytetradecanoyl)glucosamine -> 2 H+ + 2,3-Bis(3-hydroxytetradecanoyl)-beta-D-glucosaminyl 1-phosphate + UMP  (cytosol)
   Genes: WP_067966634.1

13. Endotoxin Synthesis (myristoyl transferase) (EDTXS2), EC 2.3.1.243
   KDO(2)-lipid IV(A) with laurate + Myristoyl-ACP (n-C14:0ACP) -> Acyl carrier protein + KDO(2)-lipid (A)  (cytosol)

14. Lipid A transport via ABC system (periplasm) (LIPAabcpp)
   ATP [cytosol] + H2O [cytosol] + KDO(2)-lipid (A) [cytosol] -> ADP [cytosol] + H+ [cytosol] + Phosphate [cytosol] + KDO(2)-lipid (A) [periplasm]
   Genes: WP_067955637.1 or WP_067965598.1

15. Lipid A transport via vector (periplasm to extracellular) (LIPAtex)
   KDO(2)-lipid (A) [periplasm] -> KDO(2)-lipid (A) [extracellular space]

16. Galactosyltransferase LPS O antigen biosynthesis (OGLT)
   Undecaprenyl phosphate + UDPgalactose -> UMP + Undecaprenyl-diphosphate-galactose  (cytosol)

17. Rhamnosyl transferase LPS O antigen biosynthesis (ORLT)
   DTDP-L-rhamnose + Undecaprenyl-diphosphate-galactose -> DTDP + H+ + Undecaprenyl-diphosphate-galactose-rhamnose  (cytosol)

18. Mannosyl transferase LPS O antigen biosynthesis (OMLT)
   GDP-D-mannose + Undecaprenyl-diphosphate-galactose-rhamnose -> GDP + H+ + Undecaprenyl-diphosphate-galactose-rhamnose-mannose  (cytosol)

19. Abequosyl transferase LPS O antigen biosynthesis (OALT)
   Undecaprenyl-diphosphate-galactose-rhamnose-mannose + CDP-abequose -> CDP + H+ + Undecaprenyl diphosphate galactose-rhamnose-mannose-abequose  (cytosol)